One carbon pool by folate in Vescimonas coprocola
Subsystem of 2714355.3 (emmamglass/ProbioticsAndWomensHealth), a genome-scale metabolic model of Vescimonas coprocola. It holds 12 reactions and 8 genes.
The model file names no subsystems; reactions are grouped by the subsystem or pathway that their identifiers have in BiGG, VMH, KEGG or MetaCyc, so a group may be only a fragment of its pathway.
The model names genes by KEGG entries, such as rum:CK1_06990. These are probably homologs, not this organism's own genes.

1. 5-Formyltetrahydrofolate Cyclo-Ligase (rxn32228_c), EC 6.3.3.2
   5-Formyltetrahydrofolate + ATP => ADP + Phosphate + 5-10-Methenyltetrahydrofolate  (cytosol)
   Genes: rum:CK1_06990

2. Methenyltetrahydrofolate Cyclohydrolase (rxn35246_c), EC 3.5.4.9
   10-Formyltetrahydrofolate + H+ <=> H2O + 5-10-Methenyltetrahydrofolate  (cytosol)
   Genes: ibu:IB211_01493

3. Methylenetetrahydrofolate Dehydrogenase (Nadp+) (rxn32777_c), EC 1.5.1.5
   NADPH + 5-10-Methenyltetrahydrofolate <=> NADP + 5-10-Methylenetetrahydrofolate  (cytosol)
   Genes: ibu:IB211_01493

4. RXN-6321 (rxn24149_c), EC 2.1.2.10
   H+ + 5-Formyltetrahydrofolate => H2O + 5-10-Methenyltetrahydrofolate  (cytosol)
   Genes: ova:OBV_38960

5. 5,6,7,8-Tetrahydrofolate:Nadp+ Oxidoreductase (rxn12649_c), EC 1.5.1.3
   Folate + 2 NADPH + 2 H+ <=> Tetrahydrofolate + 2 NADP  (cytosol)
   Genes: ibu:IB211_00565

6. 5,6,7,8-tetrahydrofolate:NADP+ oxidoreductase (rxn30104_c), EC 1.5.1.3
   NADP + Tetrahydrofolate <=> NADPH + H+ + Dihydrofolate  (cytosol)
   Genes: ibu:IB211_00565

7. Dihydrofolate:NAD+ oxidoreductase (rxn01601_c), EC 1.5.1.3
   Dihydrofolate + NAD <=> NADH + H+ + Folate  (cytosol)
   Genes: ibu:IB211_00565

8. 5,6,7,8-Tetrahydrofolate:NAD+ oxidoreductase (rxn14120_c), EC 1.5.1.3
   2 NAD + Tetrahydrofolate <=> 2 NADH + 2 H+ + Folate  (cytosol)
   Genes: ibu:IB211_00565

9. Dihydrofolate:NADP+ oxidoreductase (rxn01602_c), EC 1.5.1.3
   NADP + Dihydrofolate <=> NADPH + H+ + Folate  (cytosol)
   Genes: ibu:IB211_00565

10. 5,6,7,8-Tetrahydrofolate:NAD+ oxidoreductase (rxn32434_c), EC 1.5.1.3
   NADH + H+ + Dihydrofolate <=> NAD + Tetrahydrofolate  (cytosol)
   Genes: ibu:IB211_00565

11. Formate--Tetrahydrofolate Ligase (rxn31923_c), EC 6.3.4.3
   ATP + Formate + Tetrahydrofolate <=> ADP + Phosphate + 10-Formyltetrahydrofolate  (cytosol)
   Genes: asac:ATHSA_0965 or ibu:IB211_02286c

12. 10-Formyltetrahydrofolate:L-methionyl-tRNA N-formyltransferase (rxn30128_c), EC 2.1.2.9
   L-Methionyl-tRNA + 10-Formyltetrahydrofolate <=> N-Formylmethionyl-tRNA + H+ + Tetrahydrofolate  (cytosol)
   Genes: fpla:A4U99_09185 or exm:U719_10860

Genes: rum:CK1_06990, ibu:IB211_00565, ova:OBV_38960, ibu:IB211_01493, asac:ATHSA_0965, ibu:IB211_02286c, fpla:A4U99_09185, exm:U719_10860